Reactions with no subsystem in Caulobacter sp. (strain K31) (part 5 of 6)
Subsystem of Path2Models BMID000000140986, a genome-scale metabolic model of Caulobacter sp. (strain K31). It holds 857 reactions and 766 genes.

reaction | equation | compartment | EC | gene rule | PMID
MNXR37815_i | H(+) + S-adenosyl-L-homocysteine + cobalt-precorrin-3 ⇌ S-adenosyl-L-methionine + cobalt-precorrin-2 | intracellular | 2.1.1.151 | - | -
MNXR5286_i | H(+) + 2 S-adenosyl-L-homocysteine + precorrin-2(7-) ⇌ 2 S-adenosyl-L-methionine + uroporphyrinogen III(8-) | intracellular | 2.1.1.107 | MetaCyc_GH0Y_2722_MONOMER | -
MNXR24116_i | H(+) + S-adenosyl-L-homocysteine + a [protein]-N5-methyl-L-glutamine ⇌ S-adenosyl-L-methionine + a [protein]-L-glutamine | intracellular | - | MetaCyc_GH0Y_991_MONOMER | -
MNXR62389_i | S-adenosyl-L-homocysteine + malonyl-CoA methyl ester ⇌ S-adenosyl-L-methionine + malonyl-CoA | intracellular | 2.1.1.197 | - | -
MNXR63793_i | H(+) + a hexanoyl-[acp] + malonyl-CoA ⇌ CoA + CO(2) + a 3-oxo-octanoyl-[acp] | intracellular | 2.3.1.41 | MetaCyc_GH0Y_5115_MONOMER or MetaCyc_GH0Y_2926_MONOMER or MetaCyc_GH0Y_3060_MONOMER | -
MNXR63796_i | H(+) + a dodecanoyl-[acp] + malonyl-CoA ⇌ CoA + CO(2) + a 3-oxo-myristoyl-[acp] | intracellular | 2.3.1.41 | MetaCyc_GH0Y_5115_MONOMER or MetaCyc_GH0Y_2926_MONOMER or MetaCyc_GH0Y_3060_MONOMER | -
MNXR61508_i | CO(2) + a 3-oxoacyl-[acp] + holo-[acyl-carrier protein] ⇌ a malonyl-[acp] + acyl-[acyl-carrier protein] | intracellular | 2.3.1.41 | MetaCyc_GH0Y_5115_MONOMER or MetaCyc_GH0Y_2926_MONOMER or MetaCyc_GH0Y_3060_MONOMER | -
MNXR47463_i | CO(2) + an acetoacetyl-[acp] + holo-[acyl-carrier protein] ⇌ acetyl-[acyl-carrier protein] + a malonyl-[acp] | intracellular | 2.3.1.41 | MetaCyc_GH0Y_2536_MONOMER or MetaCyc_GH0Y_5115_MONOMER | -
MNXR37883_i | CO(2) + a 3-oxo-dodecanoyl-[acp] + holo-[acyl-carrier protein] ⇌ a decanoyl-[acp] + a malonyl-[acp] | intracellular | 2.3.1.41 | MetaCyc_GH0Y_5115_MONOMER | -
MNXR23951_i | H(+) + NADH(2-) + a trans-Δ2-decenoyl-[acp] ⇌ a decanoyl-[acp] + NAD(+) | intracellular | 1.3.1.9 | - | -
MNXR63795_i | H(+) + a decanoyl-[acp] + malonyl-CoA ⇌ CoA + CO(2) + a 3-oxo-dodecanoyl-[acp] | intracellular | 2.3.1.41 | MetaCyc_GH0Y_5115_MONOMER or MetaCyc_GH0Y_2926_MONOMER or MetaCyc_GH0Y_3060_MONOMER | -
MNXR63792_i | H(+) + a butyryl-[acp] + malonyl-CoA ⇌ CoA + CO(2) + a 3-oxo-hexanoyl-[acp] | intracellular | 2.3.1.41 | MetaCyc_GH0Y_5115_MONOMER or MetaCyc_GH0Y_2926_MONOMER or MetaCyc_GH0Y_3060_MONOMER | -
MNXR37880_i | CO(2) + a 3-oxo-hexanoyl-[acp] + holo-[acyl-carrier protein] ⇌ a butyryl-[acp] + a malonyl-[acp] | intracellular | 2.3.1.41 | MetaCyc_GH0Y_5115_MONOMER | -
MNXR23948_i | H(+) + NADH(2-) + a crotonyl-[acp] ⇌ a butyryl-[acp] + NAD(+) | intracellular | 1.3.1.9 | - | -
MNXR61443_i | H(+) + NADH(2-) + 2-methylacetoacetyl-CoA(4-) ⇌ 2-methyl-3-hydroxybutyryl-CoA + NAD(+) | intracellular | 1.1.1.178 | MetaCyc_GH0Y_209_MONOMER | -
MNXR64201_i | H2O + 2-methylbut-2-enoyl-CoA ⇌ 2-methyl-3-hydroxybutyryl-CoA | intracellular | 4.2.1.17 | MetaCyc_GH0Y_5364_MONOMER or MetaCyc_GH0Y_251_MONOMER or MetaCyc_GH0Y_446_MONOMER or MetaCyc_GH0Y_686_MONOMER or MetaCyc_GH0Y_1072_MONOMER or MetaCyc_GH0Y_1358_MONOMER or MetaCyc_GH0Y_1906_MONOMER or MetaCyc_GH0Y_1917_MONOMER or MetaCyc_GH0Y_2766_MONOMER or MetaCyc_GH0Y_3079_MONOMER or MetaCyc_GH0Y_3181_MONOMER or MetaCyc_GH0Y_3278_MONOMER or MetaCyc_GH0Y_3721_MONOMER or MetaCyc_GH0Y_4516_MONOMER or MetaCyc_GH0Y_5132_MONOMER | -
MNXR23949_i | H(+) + NADH(2-) + a trans hex-2-enoyl-[acp] ⇌ a hexanoyl-[acp] + NAD(+) | intracellular | 1.3.1.9 | - | -
RXN66-478 | phytol + NAD(+) ⇌ phytenal: C20H38O + NADH(2-) + H(+) | intracellular | - | MetaCyc_GH0Y_5357_MONOMER or MetaCyc_GH0Y_5167_MONOMER or MetaCyc_GH0Y_5169_MONOMER or MetaCyc_GH0Y_432_MONOMER or MetaCyc_GH0Y_438_MONOMER or MetaCyc_GH0Y_502_MONOMER or MetaCyc_GH0Y_646_MONOMER or MetaCyc_GH0Y_744_MONOMER or MetaCyc_GH0Y_1550_MONOMER or MetaCyc_GH0Y_1919_MONOMER or MetaCyc_GH0Y_1928_MONOMER or MetaCyc_GH0Y_2357_MONOMER or MetaCyc_GH0Y_2402_MONOMER or MetaCyc_GH0Y_2477_MONOMER or MetaCyc_GH0Y_3092_MONOMER or MetaCyc_GH0Y_3162_MONOMER or MetaCyc_GH0Y_4883_MONOMER or MetaCyc_GH0Y_5074_MONOMER | -
MNXR23934_i | H(+) + NADH(2-) + a trans-octadec-2-enoyl-[acp] ⇌ a stearoyl-[acp] + NAD(+) | intracellular | 1.3.1.9 | - | -
MNXR4977_i | H(+) + NADH(2-) + D-tagaturonate ⇌ D-altronate + NAD(+) | intracellular | 1.1.1.58 | MetaCyc_GH0Y_1766_MONOMER | -
MNXR37188_i | H(+) + NADH(2-) + keto-D-fructuronate ⇌ D-mannonate + NAD(+) | intracellular | 1.1.1.57 | MetaCyc_GH0Y_1766_MONOMER | -
RXN0-7024 | (-)-ureidoglycolate + NAD(+) ⇌ oxalurate + NADH(2-) + H(+) | intracellular | - | - | -
RXN-13773 | L-gluconate: C6H11O7 + NAD(+) ⇌ 5-dehydro-L-gluconate: C6H9O7 + NADH(2-) + H(+) | intracellular | - | - | -
RXN-13771 | L-glucose + NAD(+) ⇌ L-glucono-1,5-lactone: C6H10O6 + NADH(2-) + H(+) | intracellular | - | - | -
MNXR3956_i: 3-methyl-2-oxobutanoate:NAD+ oxidoreductase (CoA-mehtylpropanoylating) | CoA + 3-methyl-2-oxobutanoate + NAD(+) ⇌ NADH(2-) + CO(2) + isobutyryl-CoA | intracellular | 1.2.1.25 | - | -
MNXR64018_i | a cis-delta19-C38:1-[acp] + a malonyl-[acp] ⇌ a cis-delta21-3-oxo-C40:1-[acp] + CO(2) + holo-[acyl-carrier protein] | intracellular | 2.3.1.41 | MetaCyc_GH0Y_5115_MONOMER | -
MNXR64033_i | a cis-delta7-C26:1-[acp] + a malonyl-[acp] ⇌ a cis-delta9-3-oxo-C28:1-[acp] + CO(2) + holo-[acyl-carrier protein] | intracellular | 2.3.1.41 | MetaCyc_GH0Y_5115_MONOMER | -
MNXR7076_i | H(+) + (3E)-5-oxopent-3-ene-1,2,5-tricarboxylate ⇌ CO(2) + 2-oxohept-3-enedioate | intracellular | 4.1.1.68 | MetaCyc_GH0Y_1922_MONOMER or MetaCyc_GH0Y_5305_MONOMER | -
MNXR62640_i | 2 H(+) + 2-Methyl-4-amino-5-hydroxymethylpyrimidine diphosphate + 2-(2-carboxy-4-methylthiazol-5-yl)ethyl phosphate ⇌ diphosphate(3-) + CO(2) + thiamine(1+) monophosphate(2-) | intracellular | 2.5.1.3 | MetaCyc_GH0Y_751_MONOMER | -
MNXR22552_i | NADH(2-) + CO(2) + D-ribulose 5-phosphate(2-) ⇌ 6-phosphonatooxy-D-gluconate + NAD(+) | intracellular | 1.1.1.- | - | -
RXN-13872 | NAD(+) ⇌ cyclic ADP-ribose: C15H20N5O13P2 + nicotinamide | intracellular | - | - | -
RXN-13873 | cyclic ADP-ribose: C15H20N5O13P2 + H2O ⇌ ADP-D-ribose + H(+) | intracellular | - | - | -
MNXR61936_i | 2 H(+) + NADH(2-) + sirohydrochlorin ⇌ H(+) + precorrin-2(7-) + NAD(+) | intracellular | 1.3.1.76 | MetaCyc_GH0Y_48_MONOMER | -
MNXR23444_i | H(+) + NADH(2-) + FMNH2 + dioxygen ⇌ 5,6-dimethylbenzimidazole + D-erythrose 4-phosphate(2-) + unknown + NAD(+) | intracellular | 1.14.99.40 | - | -
MNXR11510_i | 2 H(+) + urea-1-carboxylate + ADP + phosphate ⇌ urea + CO(2) + H2O + ATP | intracellular | 6.3.4.6 | MetaCyc_GH0Y_4500_MONOMER | -
MNXR24112_i | H(+) + pyruvate + a [pyruvate dehydrogenase E2 protein] N6-lipoyl-L-lysine ⇌ CO(2) + a [pyruvate dehydrogenase E2 protein] N6-S-acetyldihydrolipoyl-L-lysine | intracellular | 1.2.4.1 | MetaCyc_GH0Y_2776_MONOMER or MetaCyc_GH0Y_2777_MONOMER | -
MNXR62612_i | Thiamine diphosphate + a [pyruvate dehydrogenase E2 protein] N6-S-acetyldihydrolipoyl-L-lysine ⇌ a [pyruvate dehydrogenase E2 protein] N6-lipoyl-L-lysine + 2-Hydroxyethyl-ThPP | intracellular | - | MetaCyc_GH0Y_2776_MONOMER or MetaCyc_GH0Y_2777_MONOMER | -
MNXR56370_i: 2-Acetolactate pyruvate-lyase (carboxylating) | pyruvate + 2-Hydroxyethyl-ThPP ⇌ H(+) + 2-acetyllactate + Thiamine diphosphate | intracellular | 2.2.1.6 | Caul_2723 or Caul_3003 or Caul_3351 or Caul_3353 or Caul_4353 | -
MNXR57101_i | H(+) + AMP + Thiamine diphosphate ⇌ ATP + thiamine(1+) | intracellular | 2.7.6.2 | - | -
MNXR5047_i | H2O + thiamine(1+) monophosphate(2-) ⇌ thiamine(1+) + phosphate | intracellular | 3.1.3.2 | MetaCyc_GH0Y_258_MONOMER or MetaCyc_GH0Y_1327_MONOMER or MetaCyc_GH0Y_2434_MONOMER or MetaCyc_GH0Y_3018_MONOMER or MetaCyc_GH0Y_4747_MONOMER | -
MNXR62071_i | ATP + messenger RNA ⇌ diphosphate(3-) + messenger RNA | intracellular | 2.7.7.19 | MetaCyc_GH0Y_697_MONOMER | -
MNXR63945_i | H(+) + diphosphate(3-) + GTP ⇌ H(+) + guanosine 3'-diphosphate 5'-triphosphate + H2O | intracellular | 3.1.7.2 | MetaCyc_GH0Y_1741_MONOMER | -
MNXR4373_i: diphosphate phosphohydrolase | H(+) + 2 phosphate ⇌ diphosphate(3-) + H2O | intracellular | 3.6.1.1 | MetaCyc_GH0Y_29_MONOMER or MetaCyc_GH0Y_3068_MONOMER | -
MNXR63715_i | 4-hydroxybenzoate + all-trans-Heptaprenyl diphosphate ⇌ diphosphate(3-) + 3-heptaprenyl-4-hydroxybenzoate | intracellular | 2.5.1.39 | MetaCyc_GH0Y_362_MONOMER | -
MNXR56197_i | H(+) + diphosphate(3-) + 3-decaprenyl-4-hydroxybenzoate ⇌ 4-hydroxybenzoate + all-trans-decaprenyl diphosphate | intracellular | 2.5.1.39 | MetaCyc_GH0Y_362_MONOMER | -
MNXR21421_i | 4-hydroxybenzoate + a polyisoprenyl diphosphate ⇌ diphosphate(3-) + a 4-hydroxy-3-polyprenylbenzoate | intracellular | 2.5.1.39 | MetaCyc_GH0Y_362_MONOMER | -
MNXR60567_i: geranylgeranyl-diphosphate:geranylgeranyl-diphosphate geranylgeranyltransferase | 2 Geranylgeranyl diphosphate ⇌ 2 diphosphate(3-) + all-trans-phytoene | intracellular | 2.5.1.-, 2.5.1.99 | MetaCyc_GH0Y_1724_MONOMER | -
MNXR55919_i: squalene synthase | H(+) + 2 Farnesyl diphosphate + NADPH ⇌ 2 diphosphate(3-) + squalene + NADP(+) | intracellular | 2.5.1.21 | MetaCyc_GH0Y_1724_MONOMER | -
MNXR8594_i: L-aspartate:NADP+ oxidoreductase (deaminating) | H2O + L-aspartate(1-) + NADP(+) ⇌ H(+) + NH4(+) + oxaloacetate + NADPH | intracellular | 1.4.1.21 | MetaCyc_GH0Y_5345_MONOMER | -
MNXR37072_i | H2O + cystine zwitterion ⇌ NH4(+) + pyruvate + 3-disulfanyl-L-alanine zwitterion | intracellular | 4.4.1.- | MetaCyc_GH0Y_4957_MONOMER | -
RXN-14033 | alpha-aminobutyric acid + H2O ⇌ 2-oxobutanoate + NH4(+) + 2 H(+) | intracellular | - | MetaCyc_GH0Y_4957_MONOMER | -
MNXR5580_i | NH4(+) + 2-oxobutanoate ⇌ L-homoserine zwitterion | intracellular | 4.4.1.1 | MetaCyc_GH0Y_4957_MONOMER | -
RXN-14049 | L-homoserine zwitterion ⇌ H(+) + 2-aminobut-2-enoate: C4H6NO2 + H2O | intracellular | - | MetaCyc_GH0Y_4957_MONOMER | -
RXN-14048 | L-cystathionine dizwitterion ⇌ H(+) + 2-aminobut-2-enoate: C4H6NO2 + L-cysteine zwitterion | intracellular | - | MetaCyc_GH0Y_4957_MONOMER | -
MNXR21031_i | (5-hydroxyindol-3-yl)acetaldehyde + L-cysteine zwitterion ⇌ 5-hydroxyindole thiazolidine carboxylate + H2O | intracellular | - | - | -
MNXR22557_i | pyruvate + hydroxylamine ⇌ H2O + pyruvate oxime | intracellular | - | - | -
MNXR61613_i | pyruvate + 3'-phospho-L-histidine ⇌ a [protein]-L-histidine + phosphoenolpyruvate | intracellular | 2.7.3.9 | MetaCyc_GH0Y_296_MONOMER or MetaCyc_GH0Y_958_MONOMER | -
MNXR19579_i | H(+) + a protein N-phospho-L-histidine + ADP ⇌ ATP + a [protein]-L-histidine | intracellular | 2.7.13.3 | MetaCyc_GH0Y_624_MONOMER or MetaCyc_GH0Y_1244_MONOMER or MetaCyc_GH0Y_1990_MONOMER or MetaCyc_GH0Y_2496_MONOMER or MetaCyc_GH0Y_46_MONOMER or MetaCyc_GH0Y_193_MONOMER or MetaCyc_GH0Y_622_MONOMER or MetaCyc_GH0Y_661_MONOMER or MetaCyc_GH0Y_722_MONOMER or MetaCyc_GH0Y_1000_MONOMER or MetaCyc_GH0Y_1270_MONOMER or MetaCyc_GH0Y_2555_MONOMER or MetaCyc_GH0Y_2563_MONOMER or MetaCyc_GH0Y_2807_MONOMER or MetaCyc_GH0Y_2986_MONOMER or MetaCyc_GH0Y_3462_MONOMER or MetaCyc_GH0Y_3557_MONOMER or MetaCyc_GH0Y_3581_MONOMER or MetaCyc_GH0Y_3730_MONOMER or MetaCyc_GH0Y_3792_MONOMER or MetaCyc_GH0Y_3818_MONOMER or MetaCyc_GH0Y_4522_MONOMER or MetaCyc_GH0Y_4602_MONOMER or MetaCyc_GH0Y_4777_MONOMER or MetaCyc_GH0Y_4811_MONOMER or MetaCyc_GH0Y_5308_MONOMER or MetaCyc_GH0Y_5346_MONOMER or MetaCyc_GH0Y_5370_MONOMER or MetaCyc_GH0Y_5374_MONOMER | -
MNXR61828_i | H2O + phosphoenolpyruvate + an N-acyl-D-mannosamine 6-phosphate ⇌ N-acylneuraminate 9-phosphate + phosphate | intracellular | 2.5.1.57 | MetaCyc_GH0Y_2730_MONOMER | -
RXN-13774 | 5-dehydro-L-gluconate: C6H9O7 + NADPH + H(+) ⇌ D-idonate: C6H11O7 + NADP(+) | intracellular | - | - | -
MNXR62894_i | H(+) + 3-oxo-fatty acyl-CoA(4-) + NADPH ⇌ NADP(+) + a (3R)-3-hydroxyacyl-CoA | intracellular | 1.1.1.36 | MetaCyc_GH0Y_1959_MONOMER or MetaCyc_GH0Y_4565_MONOMER | -
MNXR22956_i | a cis-2-enoyl-CoA + H2O ⇌ a (3R)-3-hydroxyacyl-CoA | intracellular | 4.2.1.17 | MetaCyc_GH0Y_5364_MONOMER or MetaCyc_GH0Y_251_MONOMER or MetaCyc_GH0Y_446_MONOMER or MetaCyc_GH0Y_686_MONOMER or MetaCyc_GH0Y_1072_MONOMER or MetaCyc_GH0Y_1358_MONOMER or MetaCyc_GH0Y_1906_MONOMER or MetaCyc_GH0Y_1917_MONOMER or MetaCyc_GH0Y_2766_MONOMER or MetaCyc_GH0Y_3079_MONOMER or MetaCyc_GH0Y_3181_MONOMER or MetaCyc_GH0Y_3278_MONOMER or MetaCyc_GH0Y_3721_MONOMER or MetaCyc_GH0Y_4516_MONOMER or MetaCyc_GH0Y_5132_MONOMER | -
MNXR62624_i | H(+) + β-ketovaleryl-CoA + NADPH ⇌ (R)-3-hydroxyvaleryl-CoA + NADP(+) | intracellular | 1.1.1.36 | - | -
MNXR62516_i | H(+) + H(+) + apo-4'-lycopenoate + NADPH ⇌ apo-4'-lycopenal + H2O + NADP(+) | intracellular | 1.2.1.- | MetaCyc_GH0Y_5495_MONOMER or MetaCyc_GH0Y_442_MONOMER or MetaCyc_GH0Y_447_MONOMER or MetaCyc_GH0Y_461_MONOMER or MetaCyc_GH0Y_1137_MONOMER or MetaCyc_GH0Y_2356_MONOMER or MetaCyc_GH0Y_2391_MONOMER or MetaCyc_GH0Y_2408_MONOMER or MetaCyc_GH0Y_2764_MONOMER or MetaCyc_GH0Y_3274_MONOMER or MetaCyc_GH0Y_3653_MONOMER or MetaCyc_GH0Y_3660_MONOMER or MetaCyc_GH0Y_3827_MONOMER or MetaCyc_GH0Y_4004_MONOMER or MetaCyc_GH0Y_4391_MONOMER | -
MNXR21848_i | all-trans-3,4-didehydrolycopene ⇌ apo-4'-lycopenal | intracellular | - | MetaCyc_GH0Y_445_MONOMER or MetaCyc_GH0Y_1279_MONOMER | -
RXN-13775 | D-idonate: C6H11O7 ⇌ 2-dehydro-3-deoxy-D-galactonate + H2O | intracellular | - | - | -
MNXR8828_i: GTP:GTP guanylyltransferase | 2 diphosphate(3-) + c-di-GMP(2-) ⇌ 2 GTP | intracellular | 2.7.7.65 | MetaCyc_GH0Y_909_MONOMER or MetaCyc_GH0Y_2765_MONOMER or MetaCyc_GH0Y_4544_MONOMER | -
MNXR20784_i | H(+) + canavaninosuccinate + diphosphate(3-) + AMP ⇌ O-ureidohomoserine + ATP + L-aspartate(1-) | intracellular | 6.3.4.5 | MetaCyc_GH0Y_4816_MONOMER | -
MNXR23556_i | carbamoyl phosphate(2-) + L-canaline ⇌ O-ureidohomoserine + phosphate | intracellular | 2.1.3.- | MetaCyc_GH0Y_1239_MONOMER | -
MNXR14612_i | diphosphate(3-) + RNA ⇌ RNA + ribonucleoside triphosphate | intracellular | 2.7.7.48, 2.7.7.6 | MetaCyc_GH0Y_796_MONOMER or MetaCyc_GH0Y_797_MONOMER or MetaCyc_GH0Y_1650_MONOMER | -
MNXR17217_i | RNA + ribonucleoside diphosphate ⇌ RNA + phosphate | intracellular | 2.7.7.56, 2.7.7.8 | MetaCyc_GH0Y_41_MONOMER or MetaCyc_GH0Y_169_MONOMER | -
MNXR61660_i | RNA + H2O ⇌ a 3' phosphooligonucleotide + nucleoside 3'-phosphate | intracellular | 3.1.27.1, 3.1.27.5 | MetaCyc_GH0Y_2588_MONOMER or MetaCyc_GH0Y_2686_MONOMER or MetaCyc_GH0Y_42_MONOMER | -
MNXR8314_i: ATP:nucleoside-diphosphate phosphotransferase | H(+) + ATP + ribonucleoside diphosphate ⇌ ribonucleoside triphosphate + ADP | intracellular | 2.7.4.6 | MetaCyc_GH0Y_2554_MONOMER | -
MNXR63196_i | 2 H(+) + diphosphate(3-) + AMP + a [tRNAIle2]-2-lysidine34 ⇌ a [tRNAIle2]-cytidine34 + ATP + L-lysinium(1+) | intracellular | 6.3.4.19 | MetaCyc_GH0Y_4474_MONOMER | -
MNXR62024_i | H(+) + isobutyryl-CoA + FAD ⇌ H(+) + FADH2 + methylacrylyl-CoA | intracellular | 1.3.8.- | MetaCyc_GH0Y_1905_MONOMER | -
MNXR62029_i | H2O + methylacrylyl-CoA ⇌ 3-hydroxy-2-methylpropanoyl-CoA(4-) | intracellular | 4.2.1.17 | MetaCyc_GH0Y_5364_MONOMER or MetaCyc_GH0Y_251_MONOMER or MetaCyc_GH0Y_446_MONOMER or MetaCyc_GH0Y_686_MONOMER or MetaCyc_GH0Y_1072_MONOMER or MetaCyc_GH0Y_1358_MONOMER or MetaCyc_GH0Y_1906_MONOMER or MetaCyc_GH0Y_1917_MONOMER or MetaCyc_GH0Y_2766_MONOMER or MetaCyc_GH0Y_3079_MONOMER or MetaCyc_GH0Y_3181_MONOMER or MetaCyc_GH0Y_3278_MONOMER or MetaCyc_GH0Y_3721_MONOMER or MetaCyc_GH0Y_4516_MONOMER or MetaCyc_GH0Y_5132_MONOMER | -
MNXR5724_i: 3-Hydroxy-2-methylpropanoyl-CoA hydrolase | H(+) + CoA + 3-hydroxy-2-isobutyrate ⇌ 3-hydroxy-2-methylpropanoyl-CoA(4-) + H2O | intracellular | 3.1.2.4 | MetaCyc_GH0Y_3079_MONOMER | -
RXN-13772 | L-glucono-1,5-lactone: C6H10O6 + H2O ⇌ L-gluconate: C6H11O7 + H(+) | intracellular | - | - | -
MNXR61903_i | S-adenosyl-L-methionine + peptidyl-glutamate ⇌ a protein-L-glutamate--O5-methyl-ester + S-adenosyl-L-homocysteine | intracellular | 2.1.1.80 | MetaCyc_GH0Y_95_MONOMER or MetaCyc_GH0Y_283_MONOMER or MetaCyc_GH0Y_619_MONOMER or MetaCyc_GH0Y_3333_MONOMER | -
MNXR62022_i | methanol + peptidyl-glutamate ⇌ a protein-L-glutamate--O5-methyl-ester + H2O | intracellular | 3.1.1.61 | MetaCyc_GH0Y_284_MONOMER or MetaCyc_GH0Y_620_MONOMER or MetaCyc_GH0Y_3334_MONOMER | -
MNXR710_i | H(+) + S-adenosyl-L-homocysteine + menaquinol-8 ⇌ S-adenosyl-L-methionine + 2-demethylmenaquinol-8 | intracellular | 2.1.1.163 | MetaCyc_GH0Y_5128_MONOMER | -
MNXR24120_i | 2 H(+) + an epoxyqueuosine34 in tRNA + adenine + L-methionine zwitterion ⇌ a 7-aminomethyl-7-deazaguanosine34 in tRNA + S-adenosyl-L-methionine | intracellular | 2.4.99.17 | MetaCyc_GH0Y_2205_MONOMER | -
MNXR63854_i | 7-ammoniomethyl-7-deazaguanine + a guanine34 in tRNA ⇌ a 7-aminomethyl-7-deazaguanosine34 in tRNA + guanine | intracellular | 2.4.2.29 | MetaCyc_GH0Y_2206_MONOMER | -
MNXR62085_i | H(+) + queuine + a guanine34 in tRNA ⇌ guanine + queuosine at position 34 of a tRNA | intracellular | 2.4.2.29 | MetaCyc_GH0Y_2206_MONOMER | -
MNXR49556_i | an epoxyqueuosine34 in tRNA ⇌ queuosine at position 34 of a tRNA | intracellular | - | MetaCyc_GH0Y_4997_MONOMER | -
MNXR441_i: S-adenosyl-L-methionine:(E)-prop-1-ene-1,2,3-tricarboxylate 2'-O-methyltransferase | trans-aconitate(3-) + S-adenosyl-L-methionine ⇌ S-adenosyl-L-homocysteine + (2E)-3-(methoxycarbonyl)pent-2-enedioate(2-) | intracellular | 2.1.1.144 | MetaCyc_GH0Y_3184_MONOMER | -
MNXR49698_i | S-adenosyl-L-homocysteine + a methylated methyl acceptor ⇌ S-adenosyl-L-methionine + a demethylated methyl acceptor | intracellular | 2.1.1.- | - | -
MNXR19361_i | H(+) + S-adenosyl-L-homocysteine + a protein L-β-isoaspartate α-methyl ester ⇌ S-adenosyl-L-methionine + a [protein]-L-β-isoaspartate | intracellular | 2.1.1.77 | MetaCyc_GH0Y_3141_MONOMER | -
MNXR59168_i: S-adenosyl-L-methionine:tRNA 5-methylaminomethyl-2-thiouridine methyltransferase | H(+) + S-adenosyl-L-homocysteine + tRNA containing 5-methylaminomethyl-2-thiouridylate ⇌ S-adenosyl-L-methionine + a tRNA containing 5-aminomethyl-2-thiouridine | intracellular | 2.1.1.61 | MetaCyc_GH0Y_1009_MONOMER | -
MNXR35271_i | H(+) + S-adenosyl-L-homocysteine + ubiquinol-9 ⇌ S-adenosyl-L-methionine + 3-demethylubiquinol-9 | intracellular | 2.1.1.64 | MetaCyc_GH0Y_951_MONOMER | -
MNXR23718_i | H(+) + ubiquinol-7 + S-adenosyl-L-homocysteine ⇌ S-adenosyl-L-methionine + 3-demethylubiquinol-7 | intracellular | 2.1.1.64 | MetaCyc_GH0Y_951_MONOMER | -
MNXR1632_i | H(+) + S-adenosyl-L-homocysteine + ubiquinol-8 ⇌ S-adenosyl-L-methionine + 3-demethylubiquinol-8 | intracellular | 2.1.1.64 | MetaCyc_GH0Y_728_MONOMER or MetaCyc_GH0Y_2600_MONOMER | -
MNXR13760_i | H(+) + S-adenosyl-L-homocysteine + ubiquinol-6 ⇌ S-adenosyl-L-methionine + 3-demethylubiquinol-6 | intracellular | 2.1.1.64 | MetaCyc_GH0Y_951_MONOMER | -
MNXR23725_i | H(+) + S-adenosyl-L-homocysteine + ubiquinol-10 ⇌ S-adenosyl-L-methionine + 3-demethylubiquinol-10 | intracellular | 2.1.1.64 | - | -
MNXR19362_i: S-Adenosyl-L-methionine:unsaturated-phospholipid methyltransferase (cyclizing) | H(+) + S-adenosyl-L-homocysteine + a phospholipid cyclopropane fatty acid ⇌ a phospholipid olefinic fatty acid + S-adenosyl-L-methionine | intracellular | 2.1.1.79 | MetaCyc_GH0Y_4667_MONOMER or MetaCyc_GH0Y_2942_MONOMER | -
MNXR57541_i | H(+) + S-adenosyl-L-homocysteine + N1-methylguanine9 in tRNA ⇌ guanine9 in tRNA + S-adenosyl-L-methionine | intracellular | 2.1.1.221 | MetaCyc_GH0Y_220_MONOMER | -
MNXR57540_i | H(+) + S-adenosyl-L-homocysteine + N1-methylguanine37 in tRNA ⇌ guanine37 in tRNA + S-adenosyl-L-methionine | intracellular | 2.1.1.228 | MetaCyc_GH0Y_220_MONOMER | -
MNXR24277_i | S-adenosyl-L-homocysteine + a methylated ribosomal protein L11 ⇌ S-adenosyl-L-methionine + a non-methylated ribosomal protein L11 | intracellular | - | MetaCyc_GH0Y_1604_MONOMER | -
MNXR63891_i | 2-amino-3-hydroxybutanoic acid ⇌ glycine + acetaldehyde | intracellular | 4.1.2.5 | MetaCyc_GH0Y_3929_MONOMER | -
MNXR1047_i | 2 H2O + acetaldehyde ⇌ hydrogen peroxide + ethanol | intracellular | 1.11.1.6 | MetaCyc_GH0Y_1080_MONOMER or MetaCyc_GH0Y_213_MONOMER | -
MNXR23435_i | ethanol + phosphate ⇌ ethyl phosphate(2-) + H2O | intracellular | 3.1.3.1 | MetaCyc_GH0Y_351_MONOMER or MetaCyc_GH0Y_377_MONOMER or MetaCyc_GH0Y_637_MONOMER or MetaCyc_GH0Y_1756_MONOMER or MetaCyc_GH0Y_3053_MONOMER | -
MNXR36124_i | S-alkyl-L-cysteine + glycine ⇌ a [Cys-Gly]-S-conjugate + H2O | intracellular | 3.4.11.2 | MetaCyc_GH0Y_3461_MONOMER | -
MNXR63160_i | H2O + 4-hydroxy-2-nonenal-[Cys-Gly] conjugate ⇌ glycine + 4-hydroxy-2-nonenal-[L-Cys] conjugate | intracellular | 3.4.11.2 | - | -
MNXR64155_i | acetoacetate + succinyl-CoA ⇌ succinate(2-) + acetoacetyl-CoA | intracellular | 2.8.3.5 | MetaCyc_GH0Y_3896_MONOMER or MetaCyc_GH0Y_3897_MONOMER or MetaCyc_GH0Y_4752_MONOMER or MetaCyc_GH0Y_4753_MONOMER | -
MNXR64188_i | H(+) + CoA + succinate(2-) + GTP ⇌ GDP(2-) + phosphate + succinyl-CoA | intracellular | 6.2.1.4 | MetaCyc_GH0Y_232_MONOMER | -
MNXR61630_i | 3-oxo monocarboxylic acid + succinyl-CoA ⇌ 3-oxo-fatty acyl-CoA(4-) + succinate(2-) | intracellular | 2.8.3.5 | MetaCyc_GH0Y_3896_MONOMER or MetaCyc_GH0Y_3897_MONOMER or MetaCyc_GH0Y_4752_MONOMER or MetaCyc_GH0Y_4753_MONOMER | -
MNXR64187_i | ADP + phosphate + succinyl-CoA ⇌ CoA + succinate(2-) + ATP | intracellular | 6.2.1.5 | MetaCyc_GH0Y_232_MONOMER or MetaCyc_GH0Y_231_MONOMER | -
MNXR63988_i | H2O + dGDP + an oxidized NrdH glutaredoxin-like protein ⇌ GDP(2-) + a reduced NrdH glutaredoxin-like protein | intracellular | 1.17.4.- | - | -
MNXR63987_i | H2O + dADP + an oxidized NrdH glutaredoxin-like protein ⇌ ADP + a reduced NrdH glutaredoxin-like protein | intracellular | 1.17.4.- | - | -
MNXR62119_i | CDP + an oxidized NrdH glutaredoxin-like protein ⇌ H2O + dCDP + a reduced NrdH glutaredoxin-like protein | intracellular | 1.17.4.- | - | -
MNXR63986_i | UDP + a reduced NrdH glutaredoxin-like protein ⇌ H2O + dUDP + an oxidized NrdH glutaredoxin-like protein | intracellular | 1.17.4.- | - | -
MNXR55552_i | H(+) + guanosine 3',5'-bis(diphosphate) + AMP ⇌ ATP + GDP(2-) | intracellular | 2.7.6.5 | MetaCyc_GH0Y_1741_MONOMER | -
MNXR55661_i: Itaconate:CoA ligase (GDP-forming) | H(+) + CoA + itaconate(2-) + GTP ⇌ itaconyl-CoA(5-) + GDP(2-) + phosphate | intracellular | 6.2.1.4 | MetaCyc_GH0Y_232_MONOMER | -
MNXR10776_i | H(+) + butyrate + 1,2-dibutyrin ⇌ tributyrin + H2O | intracellular | 3.1.1.13, 3.1.1.2, 3.1.1.3 | MetaCyc_GH0Y_1373_MONOMER | -
MNXR22800_i | 2 a biotinylated [BCCP monomer] ⇌ a biotinylated [BCCP dimer] | intracellular | - | - | -
RXN-13908 | 10-formyltetrahydrofolate-4a-carbinolamine: C20H21N7O8 ⇌ q-10-formyldihydrofolate: C20H19N7O7 + H2O | intracellular | - | MetaCyc_GH0Y_4700_MONOMER | -
MNXR14429_i | H(+) + 2 H(+) + UMP(2-) + 2 phosphate ⇌ UTP (3-) + 2 H2O | intracellular | 3.1.3.2, 3.6.1.29, 3.6.1.5 | - | -
MNXR23192_i | H(+) + HSO(3)(-) ⇌ HSO(3)(-) | intracellular | - | - | -
MNXR21811_i | 3 H2O + [DsrC] persulfide ⇌ HSO(3)(-) + a DsrC protein with an intramolecular disulfide bond | intracellular | 1.8.99.1 | MetaCyc_GH0Y_3297_MONOMER | -
MNXR37478_i | a DsrC protein with an intramolecular disulfide bond + hydrogen sulfide ⇌ [DsrC] persulfide | intracellular | - | - | -
MNXR63596_i | thioredoxin + a protein-L-methionine-(S)-S-oxide ⇌ thioredoxin disulfide + H2O + L-methionine zwitterion | intracellular | 1.8.4.11 | MetaCyc_GH0Y_165_MONOMER or MetaCyc_GH0Y_1189_MONOMER or MetaCyc_GH0Y_3195_MONOMER | -
MNXR61744_i | H2O + a protein with N-terminal methionine ⇌ L-methionine zwitterion + a peptide | intracellular | 3.4.11.18 | MetaCyc_GH0Y_3842_MONOMER | -
MNXR61809_i | H2O + a O-sialoglycoprotein ⇌ a peptide | intracellular | 3.4.24.57 | MetaCyc_GH0Y_118_MONOMER | -
MNXR61752_i | dipeptide ⇌ a peptide | intracellular | 3.4.14.1 | MetaCyc_GH0Y_5244_MONOMER | -
MNXR61739_i | H2O + a peptide ⇌ an L-amino acid + a peptide | intracellular | 3.4.11.1, 3.4.11.14, 3.4.11.16, 3.4.11.9, 3.4.16.5, 3.4.17.1, 3.4.17.18, 3.4.17.19 | MetaCyc_GH0Y_2547_MONOMER or MetaCyc_GH0Y_4637_MONOMER | -
MNXR61958_i | 5-L-glutamyl amino acid + a peptide ⇌ a (5-L-glutamyl)-L-peptide + an L-amino acid | intracellular | 2.3.2.2 | MetaCyc_GH0Y_394_MONOMER or MetaCyc_GH0Y_521_MONOMER or MetaCyc_GH0Y_2388_MONOMER | -
MNXR61750_i | dipeptide ⇌ 2 an L-amino acid | intracellular | 3.4.13.19 | MetaCyc_GH0Y_2558_MONOMER or MetaCyc_GH0Y_3924_MONOMER | -
MNXR61806_i | H2O + peptidoglycan ⇌ N-acetylmuramate + a peptide | intracellular | 3.4.24.32, 3.5.1.28 | MetaCyc_GH0Y_2945_MONOMER or MetaCyc_GH0Y_3717_MONOMER or MetaCyc_GH0Y_2589_MONOMER | -
MNXR61747_i | L-proline + a peptide ⇌ a L-prolyl peptide + H2O | intracellular | 3.4.11.5 | MetaCyc_GH0Y_4066_MONOMER or MetaCyc_GH0Y_1608_MONOMER or MetaCyc_GH0Y_4408_MONOMER | -
MNXR61742_i | protein polypeptide chain ⇌ a peptide | intracellular | 3.4.11.15, 3.4.11.20, 3.4.11.21, 3.4.11.3, 3.4.11.6, 3.4.18.1, 3.4.21.-, 3.4.21.1, 3.4.21.10, 3.4.21.100, 3.4.21.102, 3.4.21.103, 3.4.21.106, 3.4.21.107, 3.4.21.108, 3.4.21.109, 3.4.21.112, 3.4.21.117, 3.4.21.118, 3.4.21.12, 3.4.21.19, 3.4.21.2, 3.4.21.20, 3.4.21.25, 3.4.21.26, 3.4.21.3, 3.4.21.34, 3.4.21.35, 3.4.21.36, 3.4.21.37, 3.4.21.39, 3.4.21.4, 3.4.21.48, 3.4.21.49, 3.4.21.50, 3.4.21.53, 3.4.21.57, 3.4.21.59, 3.4.21.61, 3.4.21.62, 3.4.21.63, 3.4.21.64, 3.4.21.65, 3.4.21.66, 3.4.21.67, 3.4.21.70, 3.4.21.71, 3.4.21.76, 3.4.21.78, 3.4.21.79, 3.4.21.80, 3.4.21.81, 3.4.21.82, 3.4.21.90, 3.4.21.91, 3.4.21.92, 3.4.21.93, 3.4.21.94, 3.4.21.96, 3.4.21.97, 3.4.21.99, 3.4.22.1, 3.4.22.10, 3.4.22.15, 3.4.22.16, 3.4.22.2, 3.4.22.25, 3.4.22.27, 3.4.22.3, 3.4.22.30, 3.4.22.31, 3.4.22.32, 3.4.22.33, 3.4.22.34, 3.4.22.35, 3.4.22.37, 3.4.22.38, 3.4.22.39, 3.4.22.41, 3.4.22.42, 3.4.22.43, 3.4.22.44, 3.4.22.46, 3.4.22.47, 3.4.22.48, 3.4.22.50, 3.4.22.51, 3.4.22.52, 3.4.22.6, 3.4.22.67, 3.4.22.7, 3.4.22.8, 3.4.23.1, 3.4.23.12, 3.4.23.16, 3.4.23.18, 3.4.23.19, 3.4.23.2, 3.4.23.20, 3.4.23.21, 3.4.23.22, 3.4.23.23, 3.4.23.24, 3.4.23.25, 3.4.23.26, 3.4.23.28, 3.4.23.29, 3.4.23.3, 3.4.23.30, 3.4.23.31, 3.4.23.32, 3.4.23.34, 3.4.23.40, 3.4.23.41, 3.4.23.42, 3.4.23.44, 3.4.23.47, 3.4.23.49, 3.4.23.5, 3.4.24.1, 3.4.24.11, 3.4.24.12, 3.4.24.15, 3.4.24.17, 3.4.24.18, 3.4.24.20, 3.4.24.21, 3.4.24.22, 3.4.24.23, 3.4.24.24, 3.4.24.25, 3.4.24.26, 3.4.24.27, 3.4.24.28, 3.4.24.29, 3.4.24.30, 3.4.24.31, 3.4.24.33, 3.4.24.34, 3.4.24.35, 3.4.24.36, 3.4.24.37, 3.4.24.38, 3.4.24.39, 3.4.24.40, 3.4.24.41, 3.4.24.42, 3.4.24.43, 3.4.24.44, 3.4.24.45, 3.4.24.46, 3.4.24.47, 3.4.24.48, 3.4.24.49, 3.4.24.50, 3.4.24.51, 3.4.24.52, 3.4.24.53, 3.4.24.54, 3.4.24.6, 3.4.24.60, 3.4.24.61, 3.4.24.62, 3.4.24.63, 3.4.24.65, 3.4.24.66, 3.4.24.67, 3.4.24.69, 3.4.24.72, 3.4.24.73, 3.4.24.74, 3.4.24.78, 3.4.24.81, 3.4.24.83, 3.4.24.85, 3.4.25.1, 5.3.4.1 | MetaCyc_GH0Y_1661_MONOMER or MetaCyc_GH0Y_3938_MONOMER or MetaCyc_GH0Y_4937_MONOMER or MetaCyc_GH0Y_2387_MONOMER or MetaCyc_GH0Y_4923_MONOMER or MetaCyc_GH0Y_2869_MONOMER or MetaCyc_GH0Y_2866_MONOMER or MetaCyc_GH0Y_4776_MONOMER | -
MNXR61786_i | H2O + a peptide with a leader sequence ⇌ a leader sequence + a peptide | intracellular | 3.4.21.89 | MetaCyc_GH0Y_1749_MONOMER or MetaCyc_GH0Y_3447_MONOMER | -
MNXR61783_i | oligopeptide ⇌ a peptide | intracellular | 3.4.21.83, 3.4.24.16, 3.4.24.70 | MetaCyc_GH0Y_1352_MONOMER | -
MNXR61756_i | H2O + oligopeptide ⇌ a peptide + dipeptide | intracellular | 3.4.14.2, 3.4.14.4, 3.4.15.1, 3.4.15.4, 3.4.15.5 | MetaCyc_GH0Y_186_MONOMER | -
MNXR49443_i | dipeptide ⇌ a small peptide | intracellular | - | MetaCyc_GH0Y_5244_MONOMER | -
MNXR61813_i | big endothelin ⇌ endothelin 1 + a peptide | intracellular | 3.4.24.71 | MetaCyc_GH0Y_1738_MONOMER or MetaCyc_GH0Y_3472_MONOMER or MetaCyc_GH0Y_4730_MONOMER | -
MNXR64198_i | thioredoxin ⇌ thioredoxin disulfide + 2 e(-) | intracellular | - | - | -
MNXR7457_i: 2'-Deoxyribonucleoside diphosphate:oxidized-thioredoxin 2'-oxidoreductase | thioredoxin + ribonucleoside diphosphate ⇌ thioredoxin disulfide + H2O + 2'-deoxyribonucleoside diphosphate | intracellular | 1.17.4.1 | MetaCyc_GH0Y_3907_MONOMER or MetaCyc_GH0Y_4713_MONOMER or MetaCyc_GH0Y_4761_MONOMER | -
MNXR22505_i | L-canavanine + fumarate(2-) ⇌ canavaninosuccinate | intracellular | 4.3.2.1 | MetaCyc_GH0Y_3241_MONOMER | -
MNXR61965_i | keto-D-fructuronate ⇌ D-glucuronate | intracellular | 5.3.1.12 | MetaCyc_GH0Y_1769_MONOMER | -
MNXR61487_i | a DNA containing 6-O-methylguanine + peptidyl-cysteine ⇌ DNA (without 6-O-methylguanine) + a protein-S-methyl-L-cysteine | intracellular | 2.1.1.63 | MetaCyc_GH0Y_2520_MONOMER or MetaCyc_GH0Y_4123_MONOMER or MetaCyc_GH0Y_4358_MONOMER | -
MNXR63856_i | sn-glycerol 1-phosphate(2-) + a diacylglycerol prolipoprotein ⇌ a prolipoprotein + sn-glycerol 3-phosphate(2-) | intracellular | - | MetaCyc_GH0Y_302_MONOMER or MetaCyc_GH0Y_676_MONOMER | -
RXN-13805 | hexadecanedioyl-CoA: C37H60N7O19P3S + sn-glycerol 3-phosphate(2-) ⇌ CoA + 1-C16:0-DCA-2-LPA: C19H35O9P | intracellular | - | MetaCyc_GH0Y_3061_MONOMER | -
MNXR21002_i | H(+) + methanol + indole-3-acetate ⇌ methyl indole-3-acetate + H2O | intracellular | 3.1.1.1 | MetaCyc_GH0Y_586_MONOMER or MetaCyc_GH0Y_1043_MONOMER or MetaCyc_GH0Y_1707_MONOMER or MetaCyc_GH0Y_1860_MONOMER or MetaCyc_GH0Y_2052_MONOMER or MetaCyc_GH0Y_2145_MONOMER or MetaCyc_GH0Y_2885_MONOMER or MetaCyc_GH0Y_3266_MONOMER or MetaCyc_GH0Y_4062_MONOMER or MetaCyc_GH0Y_4651_MONOMER | -